# Cell wall organisation > pectin > xylogalacturonan > biosynthesis > xylogalacturonan xylosyltransferase

Organism: Calamus simplicifolius
Source: MapMan bin assignment (PLAZA 5.0)

Genes assigned to this bin (4):
CALSI_Maker00025429 CALSI_Maker00006096 CALSI_Maker00010596 CALSI_Maker00006090

Identifier: 21.3.4.1.1
Parent bin: Cell wall organisation > pectin > xylogalacturonan > biosynthesis
